A KEGG organism pathway
Organism: Peptoniphilus harei (Prokaryotes > Bacteria > other Bacillota > Peptoniphilus)
Genes are placed on KEGG's reference pathway by orthology. The organism may not use every step.

Reaction sequence 1
1) Dimethylallyl diphosphate + Isopentenyl diphosphate => Geranyl diphosphate. Dimethylallyl diphosphate + Isopentenyl diphosphate <=> Diphosphate + Geranyl diphosphate (R01658, EC 2.5.1.1). Catalysed by geranylgeranyl diphosphate synthase, type II: NCTC13077_00609.
2) Geranyl diphosphate + Isopentenyl diphosphate => trans,trans-Farnesyl diphosphate. Geranyl diphosphate + Isopentenyl diphosphate <=> Diphosphate + trans,trans-Farnesyl diphosphate (R02003, EC 2.5.1.10). Catalysed by geranylgeranyl diphosphate synthase, type II: NCTC13077_00609.
3) trans,trans-Farnesyl diphosphate + Isopentenyl diphosphate => Geranylgeranyl diphosphate. trans,trans-Farnesyl diphosphate + Isopentenyl diphosphate <=> Diphosphate + Geranylgeranyl diphosphate (R02061, EC 2.5.1.29). Catalysed by geranylgeranyl diphosphate synthase, type II: NCTC13077_00609.

Reaction sequence 2 (genes listed for only part of it)
1) D-Glyceraldehyde 3-phosphate + Pyruvate <=> 1-Deoxy-D-xylulose 5-phosphate. Reaction R05636. No gene is listed for this step.
2) 1-Deoxy-D-xylulose 5-phosphate => 2-C-Methyl-D-erythritol 4-phosphate. Reaction R05688. No gene is listed for this step.
3) 2-C-Methyl-D-erythritol 4-phosphate => 4-(Cytidine 5'-diphospho)-2-C-methyl-D-erythritol. 2-C-Methyl-D-erythritol 4-phosphate + CTP <=> 4-(Cytidine 5'-diphospho)-2-C-methyl-D-erythritol + Diphosphate (R05633, EC 2.7.7.60). Catalysed by 2-C-methyl-D-erythritol 4-phosphate cytidylyltransferase: ispD (NCTC13077_00828).
4) 4-(Cytidine 5'-diphospho)-2-C-methyl-D-erythritol => 2-Phospho-4-(cytidine 5'-diphospho)-2-C-methyl-D-erythritol. 4-(Cytidine 5'-diphospho)-2-C-methyl-D-erythritol + ATP <=> 2-Phospho-4-(cytidine 5'-diphospho)-2-C-methyl-D-erythritol + ADP (R05634, EC 2.7.1.148). Catalysed by 4-diphosphocytidyl-2-C-methyl-D-erythritol kinase: ispE (NCTC13077_00353).
5) 2-Phospho-4-(cytidine 5'-diphospho)-2-C-methyl-D-erythritol => 2-C-Methyl-D-erythritol 2,4-cyclodiphosphate. 2-Phospho-4-(cytidine 5'-diphospho)-2-C-methyl-D-erythritol <=> 2-C-Methyl-D-erythritol 2,4-cyclodiphosphate + CMP (R05637, EC 4.6.1.12). Catalysed by 2-C-methyl-D-erythritol 2,4-cyclodiphosphate synthase: ispF (NCTC13077_00829).
6) 2-C-Methyl-D-erythritol 2,4-cyclodiphosphate => 1-Hydroxy-2-methyl-2-butenyl 4-diphosphate. 2-C-Methyl-D-erythritol 2,4-cyclodiphosphate + 2 Reduced ferredoxin <=> 1-Hydroxy-2-methyl-2-butenyl 4-diphosphate + H2O + 2 Oxidized ferredoxin (R08689, EC 1.17.7.1). Catalysed by (E)-4-hydroxy-3-methylbut-2-enyl-diphosphate synthase: ispG (NCTC13077_00844). Alternatively: 1-Hydroxy-2-methyl-2-butenyl 4-diphosphate + H2O + Oxidized flavodoxin <=> 2-C-Methyl-D-erythritol 2,4-cyclodiphosphate + Reduced flavodoxin (R10859, EC 1.17.7.3). Catalysed by (E)-4-hydroxy-3-methylbut-2-enyl-diphosphate synthase: ispG.
7) 1-Hydroxy-2-methyl-2-butenyl 4-diphosphate => Isopentenyl diphosphate. 1-Hydroxy-2-methyl-2-butenyl 4-diphosphate + 2 Reduced ferredoxin + 2 H+ <=> Isopentenyl diphosphate + 2 Oxidized ferredoxin + H2O (R05884, EC 1.17.7.4). Catalysed by 4-hydroxy-3-methylbut-2-en-1-yl diphosphate reductase: rpsA (NCTC13077_00623).
8) Isopentenyl diphosphate <=> Dimethylallyl diphosphate (R01123, EC 5.3.3.2). Catalysed by isopentenyl-diphosphate Delta-isomerase: fni (NCTC13077_00388).

Further reactions
  Acetyl-CoA <=> Acetoacetyl-CoA. 2 Acetyl-CoA <=> CoA + Acetoacetyl-CoA (R00238, EC 2.3.1.9). Catalysed by acetyl-CoA C-acetyltransferase: thlA (NCTC13077_00445).
  1-Hydroxy-2-methyl-2-butenyl 4-diphosphate => Dimethylallyl diphosphate. Dimethylallyl diphosphate + 2 Oxidized ferredoxin + H2O <=> 1-Hydroxy-2-methyl-2-butenyl 4-diphosphate + 2 Reduced ferredoxin + 2 H+ (R08210, EC 1.17.7.4). Catalysed by 4-hydroxy-3-methylbut-2-en-1-yl diphosphate reductase: rpsA.
  trans,trans-Farnesyl diphosphate => di-trans,poly-cis-Undecaprenyl diphosphate. trans,trans-Farnesyl diphosphate + 8 Isopentenyl diphosphate <=> di-trans,poly-cis-Undecaprenyl diphosphate + 8 Diphosphate (R06447, EC 2.5.1.31). Catalysed by undecaprenyl diphosphate synthase: uppS (NCTC13077_00841).

Name of this pathway: Terpenoid backbone biosynthesis - Peptoniphilus harei
KEGG pathway phar00900
Class: Metabolism > Metabolism of terpenoids and polyketides

Modules complete in this genome
  C10-C20 isoprenoid biosynthesis, bacteria (M00364)
